# JAG2
Organism: Sus scrofa

Receptors in cell-cell communication lists:
NOTCH1: listed by ConnectomeDB2025; inferred from the human pair; PMID 11006133, 32820046
NOTCH2: listed by ConnectomeDB2025; inferred from the human pair; PMID 10958687, 32820046
NOTCH3: listed by ConnectomeDB2025; inferred from the human pair; PMID 11006133, 18182388